D-alanine biosynthesis in Kribbella solani

Class: Amino-acid biosynthesis. Proteins placed by automatic annotation (unreviewed entries).

Sub-pathway: D-alanine from L-alanine
Step 1 of 1: alanine racemase (EC 5.1.1.1). Genes: HDA44_004556 (A0A841DWK3), HDA44_006364 (A0A841DWR5)
  L-alanine = D-alanine [RHEA:20249]
